Organism: Physcomitrium patens
Source: MapMan bin assignment (MapMan store resource 542)

Genes assigned to this bin (3):
- pp3c12_3390v3.1
- pp3c17_13610v3.1
- pp3c12_3360v3.1

MapMan bin: Protein modification > glycosylation > N-linked glycosylation > oligosaccharyl transferase (OST) complex > component STT3
Identifier: 18.1.1.5.7
Parent bin: Protein modification > glycosylation > N-linked glycosylation > oligosaccharyl transferase (OST) complex
